Protein homeostasis > proteolysis > metallopeptidase activities
Zostera marina, MapMan bin assignment (PLAZA 5.0)

Identifier: 19.4.5
Parent bin: Protein homeostasis > proteolysis
Child terms with annotated genes: Protein homeostasis > proteolysis > metallopeptidase activities > M3-class metalloprotease (3); Protein homeostasis > proteolysis > metallopeptidase activities > M8-class metalloprotease (Leishmanolysin) (1); Protein homeostasis > proteolysis > metallopeptidase activities > M10-class metalloprotease (Matrixin) (8); Protein homeostasis > proteolysis > metallopeptidase activities > M16 families (5); Protein homeostasis > proteolysis > metallopeptidase activities > M48 families (3); Protein homeostasis > proteolysis > metallopeptidase activities > aminopeptidase activities (15); Protein homeostasis > proteolysis > metallopeptidase activities > carboxypeptidase activities (5); Protein homeostasis > proteolysis > metallopeptidase activities > FtsH endopeptidase activities (10)

Protein homeostasis > proteolysis > metallopeptidase activities > M3-class metalloprotease (3):
- Zosma04g02380
- Zosma04g15870
- Zosma06g20910

Protein homeostasis > proteolysis > metallopeptidase activities > M8-class metalloprotease (Leishmanolysin) (1):
Zosma01g01150

Protein homeostasis > proteolysis > metallopeptidase activities > M10-class metalloprotease (Matrixin) (8):
Zosma06g10100, Zosma03g23430, Zosma01g11760, Zosma06g08410, Zosma02g05730, Zosma01g16490, Zosma06g20890, Zosma01g16480

Protein homeostasis > proteolysis > metallopeptidase activities > M16 families (5):
Zosma03g05430 Zosma03g14260 Zosma06g10350 Zosma464g00010 Zosma464g00020

Protein homeostasis > proteolysis > metallopeptidase activities > M48 families (3):
- Zosma04g15850
- Zosma02g04210
- Zosma05g00700

Protein homeostasis > proteolysis > metallopeptidase activities > aminopeptidase activities (15):
- Zosma01g07210
- Zosma01g25770
- Zosma03g01330
- Zosma03g16710
- Zosma03g18060
- Zosma04g23560
- Zosma04g24280
- Zosma05g00100
- Zosma05g04660
- Zosma05g14130
- Zosma05g14150
- Zosma05g17640
- Zosma05g27130
- Zosma05g28150
- Zosma06g19900

Protein homeostasis > proteolysis > metallopeptidase activities > carboxypeptidase activities (5):
- Zosma04g03490
- Zosma04g01700
- Zosma03g36810
- Zosma06g24660
- Zosma03g21560

Protein homeostasis > proteolysis > metallopeptidase activities > FtsH endopeptidase activities (10):
- Zosma01g25390
- Zosma02g06930
- Zosma03g20120
- Zosma03g30160
- Zosma04g17750
- Zosma04g25210
- Zosma05g06630
- Zosma05g25510
- Zosma05g28010
- Zosma07g00350
